Organism: Actinomadura mexicana. Proteins placed by automatic annotation (unreviewed entries).

Sub-pathway: UDP from UMP (UMPK route)
Step 1 of 1: UMP kinase (EC 2.7.4.22). Genes: pyrH (SAMN06265355_106292, A0A238YX27)
  UMP + ATP = UDP + ADP [RHEA:24400]

Sub-pathway: CTP from UDP
Step 2 of 2: CTP synthase (glutamine hydrolyzing) (EC 6.3.4.2). Genes: pyrG (SAMN06265355_10561, A0A238XXY0)
  UTP + L-glutamine + ATP + H2O = CTP + L-glutamate + ADP + phosphate + 2 H(+) [RHEA:26426]
  UTP + NH4(+) + ATP = CTP + ADP + phosphate + 2 H(+) [RHEA:16597]
  L-glutamine + H2O = L-glutamate + NH4(+) [RHEA:15889]

Pathway: CTP biosynthesis via de novo pathway (pyrimidine metabolism) in Actinomadura mexicana.
